Gluconeogenesis in Urbifossiella limnaea

Class: Carbohydrate biosynthesis. Proteins placed by automatic annotation (unreviewed entries).

Member: glucose-6-phosphate isomerase (EC 5.3.1.9). Genes: pgi_1 (ETAA1_59420, A0A517Y2D8)
  alpha-D-glucose 6-phosphate = beta-D-fructose 6-phosphate [RHEA:11816]
Member: triose-phosphate isomerase (EC 5.3.1.1). Genes: tpiA (ETAA1_43950, A0A517XY35)
  D-glyceraldehyde 3-phosphate = dihydroxyacetone phosphate [RHEA:18585]
Member: phosphoenolpyruvate carboxykinase (ATP) (EC 4.1.1.49). Genes: pckA (ETAA1_58170, A0A517Y241)
  oxaloacetate + ATP = phosphoenolpyruvate + ADP + CO2 [RHEA:18617]
Member: pyruvate carboxylase (EC 6.4.1.1). Genes: cfiB (ETAA1_47300, A0A517XZ05)
  hydrogencarbonate + pyruvate + ATP = oxaloacetate + ADP + phosphate + H(+) [RHEA:20844]
